# Protein biosynthesis > aminoacyl-tRNA synthetase activities > histidine-tRNA ligase

Organism: Fragaria vesca
Source: MapMan bin assignment (PLAZA 5.0)

Genes assigned to this bin (2):
- FvH4_2g00780
- FvH4_3g29130

Identifier: 17.2.10
Parent bin: Protein biosynthesis > aminoacyl-tRNA synthetase activities
